A KEGG organism pathway
Organism: Ralstonia pseudosolanacearum GMI1000 (Prokaryotes > Bacteria > Betaproteobacteria > Ralstonia)
Genes are placed on KEGG's reference pathway by orthology. The organism may not use every step.

## Genes
  fliE (RSp0389): probable flagellar hook-basal body complex protein flie. [K02408]
  fliF (RSp0390): probable flagellar m-ring transmembrane protein [K02409]
  fliG (RSp0391): probable flagellar motor switch protein flig [K02410]
  fliH (RSp0392): probable flagellar assembly protein flih [K02411]
  fliI (RSp0393): probable flagellum-specific atp synthase protein [K02412; EC 7.4.2.8]
  fliJ (RSp0394): probable flagellar protein [K02413]
  fliK (RSp0395): probable flagellar hook-length control protein [K02414]
  fliL (RSp0379): probable flagellar flil transmembrane protein [K02415]
  fliM (RSp0378): probable flagellar motor switch protein flim [K02416]
  fliN (RSp0377): probable flagellar motor switch protein flin [K02417]
  fliO (RSp0376): probable flagellar flio transmembrane protein [K02418]
  fliP (RSp0375): probable flagellar biosynthetic flip transmembrane protein [K02419]
  fliQ (RSp0374): probable flagellar biosynthetic fliq transmembrane protein [K02420]
  fliR (RSp0373): probable flagellar biosynthetic flir transmembrane protein [K02421]
  flhA (RSp1393): probable flagellar biosynthesis flha transmembrane protein [K02400]
  flhB (RSp1394): probable flagellar biosynthetic flhb transmembrane protein [K02401]
  flgA (RSp0341): putative flagella basal body p-ring formation protein [K02386]
  flgB (RSp0342): probable flagellar basal-body rod protein flgb [K02387]
  flgC (RSp0343): probable flagellar basal-body rod protein flgc [K02388]
  flgD (RSp0344): probable basal-body rod modification protein flgd [K02389]
  flgE (RSp0345): probable flagellar hook protein flge [K02390]
  flgF (RSp0346): probable flagellar basal-body rod protein flgf [K02391]
  flgG (RSp0347): probable flagellar basal-body rod protein flgg (distal rod protein) [K02392]
  flgH (RSp0348): probable flagellar l-ring protein precursor (basal body l-ring protein). [K02393]
  flgI (RSp0349): probable flagellar p-ring precursor (basal body p-ring protein). signal peptide [K02394]
  flgJ (RSp0350): probable flagellar protein flgj [K02395]
  flgK (RSp0351): probable flagellar hook-associated protein 1 [K02396]
  flgL (RSp0352): probable flagellar hook-associated protein 3 [K02397]
  fliC (RSp0382): flagellin protein [K02406]
  fliD (RSp0383): probable flagellar hook-associated protein 2 (filament cap protein) [K02407]
  fliS (RSp0384): probable flagellar protein flis [K02422]
  fliT (RSp0385): probable flagellar protein flit [K02423]
  RSc2897: putative type III effector protein [K02423]
  motA (RSp1411): probable chemotaxis (motility protein a) transmembrane [K02556]
  motB (RSp1410): probable chemotaxis (motility protein b) transmembrane [K02557]
  flgM (RSp0340): probable negative regulator of flagellin synthesis (anti-sigma-28 factor) protein [K02398]
  flgN (RSp0339): probable flagella synthesis protein flgn [K02399]
  rpoD (RSc2215): probable rna polymerase sigma d (sigma-70) factor transcription regulator protein [K03086]
  flhD (RSp1413): probable transcriptional activator flhd. transcription regulator protein [K02403]
  flhC (RSp1412): probable flagellar transcriptional activator transcription regulator protein [K02402]
  rpoN1 (RSc0408): probable rna polymerase sigma n (sigma 54) factor transcription regulator protein [K03092]
  rpoN2 (RSp1671): probable rna polymerase sigma n (sigma 54) factor transcription regulator protein [K03092]
  fliA (RSp1390): probable rna polymerase sigma factor for flagellar operon (sigma-f factor) transcription regulator protein [K02405]

This pathway is Flagellar assembly - Ralstonia pseudosolanacearum GMI1000.
KEGG pathway rso02040
Class: Cellular Processes > Cell motility
